Threonine and Lysine Metabolism in Globicatella sulfidifaciens DSM 15739
Subsystem of EMBL GEMs Globicatella sulfidifaciens DSM 15739, a genome-scale metabolic model of Globicatella sulfidifaciens DSM 15739. It holds 14 reactions and 12 genes.
The model file names no subsystems; reactions are grouped by the subsystem or pathway that their identifiers have in BiGG, VMH, KEGG or MetaCyc, so a group may be only a fragment of its pathway.

- L-Aspartate + ATP <=> 4-Phospho-L-aspartate + ADP in the cytosol. Aspartate kinase (EC 2.7.2.4), encoded by WP_078756530.1.
- L-Aspartate 4-semialdehyde + NADP+ + Phosphate <=> 4-Phospho-L-aspartate + H+ + NADPH in the cytosol. Aspartate-semialdehyde dehydrogenase (EC 1.2.1.11), encoded by WP_078755347.1.
- L-Allo-threonine + NADP+ <=> L-2-Amino-3-oxobutanoate + H+ + NADPH in the cytosol. L-allo-threonine dehydrogenase (EC 1.1.1.381), encoded by WP_078755292.1.
- L-Homoserine + NADP+ <=> L-Aspartate 4-semialdehyde + H+ + NADPH in the cytosol. Homoserine dehydrogenase (NADPH) (EC 1.1.1.3), encoded by WP_078756531.1.
- L-Aspartate 4-semialdehyde + Pyruvate => 2,3-Dihydrodipicolinate + H+ + 2 H2O in the cytosol. Dihydrodipicolinate synthase, encoded by WP_078755349.1.
- 2,3-Dihydrodipicolinate + H+ + NADPH => NADP+ + 2,3,4,5-Tetrahydrodipicolinate in the cytosol. Dihydrodipicolinate reductase (NADPH) (EC 1.3.1.26), encoded by WP_078755350.1.
- H2O + Succinyl-CoA + 2,3,4,5-Tetrahydrodipicolinate => CoA + N-Succinyl-2-L-amino-6-oxoheptanedioate in the cytosol. Tetrahydrodipicolinate succinylase (EC 2.3.1.117), no gene assigned.
- 2-Oxoglutarate + N-Succinyl-LL-2,6-diaminoheptanedioate <=> L-Glutamate + N-Succinyl-2-L-amino-6-oxoheptanedioate in the cytosol. Succinyldiaminopimelate transaminase (EC 2.6.1.17), no gene assigned.
- ATP + L-Homoserine => ADP + H+ + O-Phospho-L-homoserine in the cytosol. Homoserine kinase (EC 2.7.1.39), encoded by WP_078756532.1.
- H2O + O-Phospho-L-homoserine => Phosphate + L-Threonine in the cytosol. Threonine synthase (EC 4.2.3.1), encoded by WP_078755298.1.
- H2O + N-Succinyl-LL-2,6-diaminoheptanedioate => LL-2,6-Diaminoheptanedioate + Succinate in the cytosol. Succinyl-diaminopimelate desuccinylase (EC 3.5.1.18), encoded by WP_078756564.1 or WP_078756587.1.
- LL-2,6-Diaminoheptanedioate <=> Meso-2,6-Diaminoheptanedioate in the cytosol. Diaminopimelate epimerase (EC 5.1.1.7), no gene assigned.
- Meso-2,6-Diaminoheptanedioate + H+ => CO2 + L-Lysine in the cytosol. Diaminopimelate decarboxylase (EC 4.1.1.20), encoded by WP_078755348.1.
- H+ + L-Lysine => 1,5-Diaminopentane + CO2 in the cytosol. Lysine decarboxylase (EC 4.1.1.18), encoded by WP_078756336.1.